Pathway: Phosphonate and phosphinate metabolism - Roseovarius indicus
KEGG pathway rid00440
Organism: Roseovarius indicus (Prokaryotes > Bacteria > Alphaproteobacteria > Roseovarius)
Genes are placed on KEGG's reference pathway by orthology. The organism may not use every step.
Class: Metabolism > Metabolism of other amino acids

Natural products containing carbon-phosphorous bonds, so-called C-P compounds, are derivatives of phosphonate and phosphinate with substitution of alkyl group for hydrogen of phosphorus-hydrogen bonds. C-P compounds have been found in many organisms, but only protists and bacteria, mostly Actinobacteria, have biosynthetic capacity. A common reaction in the biosynthetic pathway is C-P bond forming reaction from phosphoenolpyruvate (PEP) to phosphonopyruvate (PnPy) catalyzed by PEP phosphomutase. 2-Aminoethylphosphonate (AEP) is the most abundant C-P compound in the natural world. AEP derivatives include phosphonoprotein, phosphonoglycan, and phosphonolipid. Other known C-P compounds are bioactive substances used in medicine (antibiotics) and agriculture (herbicide) such as fosfomycin, FR-33289, rhizocticin, and bialaphos.

## Reactions
* Phosphonoacetaldehyde => Phosphonoacetate. Phosphonoacetaldehyde + NAD+ + H2O <=> Phosphonoacetate + NADH + H+ (R04251, EC 1.2.1.-). Catalysed by phosphonoacetaldehyde dehydrogenase: gapN (RIdsm_02141).
* Methylphosphonate => alpha-D-Ribose 1-methylphosphonate 5-triphosphate. ATP + Methylphosphonate <=> alpha-D-Ribose 1-methylphosphonate 5-triphosphate + Adenine (R10185, EC 2.7.8.37). Catalysed by alpha-D-ribose 1-methylphosphonate 5-triphosphate synthase subunit PhnL: phnL_1 (RIdsm_00558), phnL_2 (RIdsm_05990); alpha-D-ribose 1-methylphosphonate 5-triphosphate synthase subunit PhnI: phnI_1 (RIdsm_00552), phnI_2 (RIdsm_05993); alpha-D-ribose 1-methylphosphonate 5-triphosphate synthase subunit PhnH: phnH (RIdsm_00551), RIdsm_05994; alpha-D-ribose 1-methylphosphonate 5-triphosphate synthase subunit PhnG: phnG (RIdsm_00550).
* alpha-D-Ribose 1-methylphosphonate 5-triphosphate => alpha-D-Ribose 1-methylphosphonate 5-phosphate. alpha-D-Ribose 1-methylphosphonate 5-triphosphate + H2O <=> alpha-D-Ribose 1-methylphosphonate 5-phosphate + Diphosphate (R10186, EC 3.6.1.63). Catalysed by alpha-D-ribose 1-methylphosphonate 5-triphosphate diphosphatase: phnM_1 (RIdsm_00548), phnM_2 (RIdsm_00561), phnM_5 (RIdsm_05989), phnM_4 (RIdsm_04184), phnM_3 (RIdsm_00889).
* alpha-D-Ribose 1-methylphosphonate 5-phosphate => Methane + alpha-D-Ribose 1,2-cyclic phosphate 5-phosphate. alpha-D-Ribose 1-methylphosphonate 5-phosphate + S-Adenosyl-L-methionine + Reduced acceptor <=> alpha-D-Ribose 1,2-cyclic phosphate 5-phosphate + Methane + L-Methionine + 5'-Deoxyadenosine + Acceptor (R10204, EC 4.7.1.1). Catalysed by alpha-D-ribose 1-methylphosphonate 5-phosphate C-P lyase: phnJ_1 (RIdsm_00555), phnJ_2 (RIdsm_05992).
* alpha-D-Ribose 1,2-cyclic phosphate 5-phosphate => D-Ribose 1,5-bisphosphate. alpha-D-Ribose 1,2-cyclic phosphate 5-phosphate + H2O <=> D-Ribose 1,5-bisphosphate (R10205, EC 3.1.4.55). Catalysed by phosphoribosyl 1,2-cyclic phosphate phosphodiesterase: RIdsm_01658.
